AGORA2 Enterococcus faecalis ERR2230123: Aminosugar metabolism
Organism: Enterococcus faecalis ERR2230123
10 reactions and 15 genes.

1. N-Acetylglucosamine Kinase, EC 2.7.1.59
   N-acetyl-D-glucosamine + ATP => N-acetyl-D-glucosamine 6-phosphate(2-) + ADP + proton  (cytosol)
   Rhea 17420; KEGG R01201; MetaNetX MNXR95249

2. N-Acetylglucosamine-6-Phosphate Deacetylase, EC 3.5.1.25
   N-acetyl-D-glucosamine 6-phosphate(2-) + Water => Acetate + D-Glucosamine 6-phosphate  (cytosol)
   Genes: ERR2230123.contigs.RAST.CDS.464 or ERR2230123.contigs.RAST.CDS.1312
   Rhea 22939; KEGG R02059; MetaNetX MNXR95528

3. Glucosamine-6-Phosphate Deaminase, EC 3.5.99.6
   D-Glucosamine 6-phosphate + Water => D-Fructose 6-phosphate + Ammonium  (cytosol)
   Genes: ERR2230123.contigs.RAST.CDS.1395 or ERR2230123.contigs.RAST.CDS.1410
   Rhea 12175; KEGG R00765; MetaNetX MNXR99905

4. Glutamine-Fructose-6-Phosphate Transaminase, EC 2.6.1.16
   D-Fructose 6-phosphate + L-glutamine => D-Glucosamine 6-phosphate + L-glutamate  (cytosol)
   Genes: ERR2230123.contigs.RAST.CDS.965
   MetaNetX MNXR100107

5. UDP-N-Acetylglucosamine Diphosphorylase, EC 2.7.7.23
   N-Acetyl-D-glucosamine 1-phosphate + proton + UTP => Diphosphate + UDP-N-acetyl-alpha-D-glucosamine(2-)  (cytosol)
   Genes: ERR2230123.contigs.RAST.CDS.1625 and ERR2230123.contigs.RAST.CDS.1625
   MetaNetX MNXR105033

6. UDP-N-acetylglucosamine 2-epimerase, EC 5.1.3.14
   UDP-N-acetyl-alpha-D-glucosamine(2-) <=> UDP-N-acetyl-D-mannosamine  (cytosol)
   Genes: ERR2230123.contigs.RAST.CDS.127
   MetaNetX MNXR55976

7. beta-1,4-N-acetylmannosaminyltransferase, EC 2.4.1.187
   UDP-N-acetyl-D-mannosamine + Undecaprenyl diphospho N-acetyl-glucosamine <=> N-Acetyl-beta-D-mannosaminyl-1,4-N-acetyl-D- glucosaminyldiphosphoundecaprenol + proton + UDP  (cytosol)
   MetaNetX MNXR71097

8. UDP-N-acetyl-D-glucosamine 2-epimerase (Hydrolysis), EC 3.2.1.183, 5.1.3.14, 5.1.3.7
   Water + UDP-N-acetyl-alpha-D-glucosamine(2-) <=> N-acetyl-D-mannosamine + proton + UDP  (cytosol)
   Genes: ERR2230123.contigs.RAST.CDS.127
   KEGG R00414; MetaNetX MNXR105025

9. UDP-N-Acetylglucosamine 4-Epimerase, EC 5.1.3.7
   UDP-N-acetyl-alpha-D-glucosamine(2-) <=> UDP-N-acetyl-D-galactosamine(2-)  (cytosol)
   Genes: ERR2230123.contigs.RAST.CDS.1782 or ERR2230123.contigs.RAST.CDS.184 or ERR2230123.contigs.RAST.CDS.1088 or ERR2230123.contigs.RAST.CDS.129 or ERR2230123.contigs.RAST.CDS.1695 or ERR2230123.contigs.RAST.CDS.950
   MetaNetX MNXR55978

10. UDP-N-acetylglucosamine 1-carboxyvinyltransferase (EC 2.5.1.7)
   Phosphoenolpyruvate + UDP-N-acetyl-alpha-D-glucosamine(2-) <=> hydrogenphosphate + UDP-N-acetyl-3-O-(1-carboxyvinyl)-D-glucosamine  (cytosol)
   Genes: ERR2230123.contigs.RAST.CDS.2728 or ERR2230123.contigs.RAST.CDS.1925
   MetaNetX MNXR55980

Genes: ERR2230123.contigs.RAST.CDS.464, ERR2230123.contigs.RAST.CDS.1312, ERR2230123.contigs.RAST.CDS.1395, ERR2230123.contigs.RAST.CDS.1410, ERR2230123.contigs.RAST.CDS.965, ERR2230123.contigs.RAST.CDS.127, ERR2230123.contigs.RAST.CDS.1782, ERR2230123.contigs.RAST.CDS.184, ERR2230123.contigs.RAST.CDS.1088, ERR2230123.contigs.RAST.CDS.129, ERR2230123.contigs.RAST.CDS.1695, ERR2230123.contigs.RAST.CDS.950, ERR2230123.contigs.RAST.CDS.2728, ERR2230123.contigs.RAST.CDS.1925, ERR2230123.contigs.RAST.CDS.1625